One subsystem of EMBL GEMs Dehalogenimonas formicexedens NSZ 14, a genome-scale metabolic model of Dehalogenimonas formicexedens NSZ 14: 3 reactions and 2 genes.
The model file names no subsystems; reactions are grouped by the subsystem or pathway that their identifiers have in BiGG, VMH, KEGG or MetaCyc, so a group may be only a fragment of its pathway.

- Acetyl-CoA + H2O + 2,3,4,5-Tetrahydrodipicolinate => Coenzyme A + N-Acetyl-L-2-amino-6-oxopimelate in the cytosol. L-2,3,4,5-tetrahydrodipicolinate N2-acetyltransferase (EC 2.3.1.89), encoded by WP_076004720.1.
- L-Glutamate + N-Acetyl-L-2-amino-6-oxopimelate <=> 2-Oxoglutarate + N6-Acetyl-LL-2,6-diaminoheptanedioate in the cytosol. E N-acetyl-L,L-diaminopimelate aminotransferase (EC 2.6.1.-), encoded by WP_076003696.1.
- H2O + N6-Acetyl-LL-2,6-diaminoheptanedioate <=> LL-2,6-Diaminoheptanedioate + Acetate in the cytosol. N-acetyl-L,L-diaminopimelate deacetylase (EC 3.5.1.47), no gene assigned.

Subsystem: Lysine biosynthesis